Organism: Lactococcus lactis 1064-C11
Source: Lactococcus_lactis_1064_C11_PGDB PathoLogic 1.0 (computationally predicted pathway/genome database)

Reaction steps:
1. pppGpp + H2O => GTP + diphosphate (EC 3.1.7.2)
   no enzyme is linked to this step in the database
   follows step 2
2. ATP + GTP => pppGpp + AMP + H+ (EC 2.7.6.5)
   enzyme: Bifunctional (p)ppGpp synthase/hydrolase RelA, encoded by relA (PPHIGDPK_01247)
   enzyme: GTP pyrophosphokinase YjbM, encoded by yjbM (PPHIGDPK_00974)
   enzyme: GTP pyrophosphokinase YwaC, encoded by ywaC (PPHIGDPK_01928)
   follows step 6
3. H2O + pppGpp => H+ + phosphate + ppGpp (EC 3.6.1.40)
   no enzyme is linked to this step in the database
4. ATP + GDP => AMP + ppGpp + H+ (EC 2.7.6.5)
   enzyme: GTP pyrophosphokinase YjbM, encoded by yjbM (PPHIGDPK_00974)
   enzyme: GTP pyrophosphokinase YwaC, encoded by ywaC (PPHIGDPK_01928)
   follows step 5
5. ppGpp + H2O => diphosphate + GDP (EC 3.1.7.2)
   no enzyme is linked to this step in the database
   follows step 3
6. ATP + GDP => ADP + GTP (EC 2.7.4.6)
   no enzyme is linked to this step in the database

Genes (3): relA, yjbM, ywaC

The pathway described above is: ppGpp metabolism

Identifier: PPGPPMET-PWY
Synonyms: guanosine 3'-diphosphate 5'-diphosphate biosynthesis; ppGpp biosynthesis
Pathway class: Metabolic Regulator Biosynthesis
Evidence: computational
